Organism: Vreelandella zhuhanensis. Proteins placed by automatic annotation (unreviewed entries).

Sub-pathway: L-tryptophan from chorismate
Step 1 of 5: anthranilate synthase (EC 4.1.3.27). Genes: trpE (GPM19_05865, A0A7X3GZI4)
  chorismate + L-glutamine = anthranilate + pyruvate + L-glutamate + H(+) [RHEA:21732]
Step 2 of 5: anthranilate phosphoribosyltransferase (EC 2.4.2.18). Genes: trpD (GPM19_05890, A0A7X3H1A8)
  N-(5-phospho-beta-D-ribosyl)anthranilate + diphosphate = 5-phospho-alpha-D-ribose 1-diphosphate + anthranilate [RHEA:11768]
Step 3 of 5: phosphoribosylanthranilate isomerase (EC 5.3.1.24). Genes: trpF (GPM19_08860, A0A7X3H175)
  N-(5-phospho-beta-D-ribosyl)anthranilate = 1-(2-carboxyphenylamino)-1-deoxy-D-ribulose 5-phosphate [RHEA:21540]
Step 4 of 5: indole-3-glycerol-phosphate synthase (EC 4.1.1.48). Genes: trpC (GPM19_05895, A0A7X3H065)
  1-(2-carboxyphenylamino)-1-deoxy-D-ribulose 5-phosphate + H(+) = (1S,2R)-1-C-(indol-3-yl)glycerol 3-phosphate + CO2 + H2O [RHEA:23476]
Step 5 of 5: tryptophan synthase (EC 4.2.1.20). Genes: trpA (GPM19_08850, A0A7X3H0J6), trpB (GPM19_08855, A0A7X3H293), trpA (GPM19_14190, A0A7X3H2H3), trpB (GPM19_14195, A0A7X3H2V2)
  (1S,2R)-1-C-(indol-3-yl)glycerol 3-phosphate + L-serine = D-glyceraldehyde 3-phosphate + L-tryptophan + H2O [RHEA:10532]

Pathway: L-tryptophan biosynthesis (amino-acid biosynthesis) in Vreelandella zhuhanensis.
